Vitamin B6 activation to pyridoxal phosphate

Organism: Rattus norvegicus
Source: Reactome R-RNO-964975; GO: vitamin B6 metabolic process (GO:0042816)

Inferred computationally, by protein orthology, from the curated human pathway; names of forms and residue numbers follow that pathway's proteins.

Evidence (PubMed): 10024608

Parent pathway: Metabolism of water-soluble vitamins and cofactors

Steps, following the curated links (steps without a link are placed after those that make their inputs):

Step 1: Pyridoxamine is phosphorylated
Equation: ATP + PXA -> PXAP + ADP
Location: cytosol
Catalyst: 2xPDXK:2xZn2+, pyridoxal kinase activity (EC 2.7.1.35)
Where:
  PXA = pyridoxamine
  PXAP = pyridoxamine 5'-phosphate
  2xPDXK:2xZn2+ = complex of 2 Zn2+, 2 PDXK
Evidence (PubMed): 15249053, 10987144
Next: step 2

Step 2: 2xPNPO:2xFMN oxidizes PXAP to PXLP
Equation: PXAP + O2 + H2O -> PXLP + H2O2 + NH4+
Location: cytosol
Catalyst: 2xPNPO:2xFMN, pyridoxamine phosphate oxidase activity (EC 1.4.3.5)
Where:
  PXLP = pyridoxal 5'-phosphate(2-)
  2xPNPO:2xFMN = complex of 2 PNPO, 2 FMN
Evidence (PubMed): 15182361

Step 3: Pyridoxine is phosphorylated
Equation: PDX + ATP -> PDXP + ADP
Location: cytosol
Catalyst: 2xPDXK:2xZn2+, pyridoxal kinase activity (EC 2.7.1.35)
Where:
  PDX = pyridoxine
  PDXP = pyridoxine 5'-phosphate
Evidence (PubMed): 15249053, 10987144
Next: step 4

Step 4: 2xPNPO:2xFMN oxidizes PDXP to PXLP
Equation: O2 + PDXP -> PXLP + H2O2
Location: cytosol
Catalyst: 2xPNPO:2xFMN, pyridoxamine phosphate oxidase activity (EC 1.4.3.5)
Evidence (PubMed): 15182361

Step 5: 2xPDXK:2xZn2+ phosphorylates PXL
Equation: ATP + PXL -> PXLP + ADP
Location: cytosol
Catalyst: 2xPDXK:2xZn2+, pyridoxal kinase activity (EC 2.7.1.35)
Where:
  PXL = pyridoxal
Evidence (PubMed): 15249053, 10987144

Step 6: AOX1 oxidises PXL to PDXate
Equation: O2 + PXL + H2O -> H2O2 + PDXate
Location: cytosol
Catalyst: 2xAOX1:cofactors, aldehyde oxidase activity (EC 1.2.3.1)
Where:
  PDXate = 4-pyridoxate
  2xAOX1:cofactors = complex of 2 AOX1:cofactors
  AOX1:cofactors = complex of AOX1, FAD(3-), MPT, 2 (4Fe-4S)(2+)
  MPT = molybdopterin
  (4Fe-4S)(2+) = tetra-mu3-sulfido-tetrairon(2+)
Evidence (PubMed): 22279051

Members (3): Aox1, Pdxk, Pnpo